Tricarboxylic acid cycle in Colwellia chukchiensis

Class: Carbohydrate metabolism. Proteins placed by automatic annotation (unreviewed entries).

Sub-pathway: isocitrate from oxaloacetate
Step 1 of 2: citrate synthase (unknown stereospecificity) (EC 2.3.3.16); citrate (Si)-synthase (EC 2.3.3.1). Genes: SAMN05216262_10844 (A0A1H7NP90)
  oxaloacetate + acetyl-CoA + H2O = citrate + CoA + H(+) [RHEA:16845]
Step 1 of 2: citrate synthase (unknown stereospecificity) (EC 2.3.3.16); citrate (Si)-synthase (EC 2.3.3.1); 2-methylcitrate synthase (EC 2.3.3.5). Genes: SAMN05216262_105129 (A0A1H7M8U1)
  oxaloacetate + acetyl-CoA + H2O = citrate + CoA + H(+) [RHEA:16845]
  propanoyl-CoA + oxaloacetate + H2O = (2S,3S)-2-methylcitrate + CoA + H(+) [RHEA:23780]
Step 2 of 2: aconitate hydratase (EC 4.2.1.3). Genes: SAMN05216262_11111 (A0A1H7Q8I6)
  citrate = D-threo-isocitrate [RHEA:10336]
Step 2 of 2: aconitate hydratase (EC 4.2.1.3); 2-methylisocitrate dehydratase (EC 4.2.1.99). Genes: SAMN05216262_1244 (A0A1H7TDR6)
  citrate = D-threo-isocitrate [RHEA:10336]
  (2S,3R)-3-hydroxybutane-1,2,3-tricarboxylate = 2-methyl-cis-aconitate + H2O [RHEA:17941]

Sub-pathway: succinate from succinyl-CoA (ligase route)
Step 1 of 1: succinate--CoA ligase (ADP-forming) (EC 6.2.1.5); succinate--CoA ligase (GDP-forming) (EC 6.2.1.4). Genes: sucC (SAMN05216262_10851, A0A1H7NPT4), sucD (SAMN05216262_10852, A0A1H7NQH3)
  succinate + ATP + CoA = succinyl-CoA + ADP + phosphate [RHEA:17661]
  GTP + succinate + CoA = succinyl-CoA + GDP + phosphate [RHEA:22120]

Sub-pathway: fumarate from succinate (eukaryal route)
Step 1 of 1: succinate dehydrogenase (EC 1.3.5.1). Genes: SAMN05216262_10847 (A0A1H7NPX5)
  a quinone + succinate = fumarate + a quinol [RHEA:40523]

Sub-pathway: (S)-malate from fumarate
Step 1 of 1: fumarate hydratase (EC 4.2.1.2). Genes: fumC (SAMN05216262_101315, A0A1H7GV94)
  (S)-malate = fumarate + H2O [RHEA:12460]

Not placed at a step:
Other members. Genes: SAMN05216262_10846 (A0A1H7NPZ0)
